# Other types of O-glycan biosynthesis - Procambarus clarkii (red swamp crayfish)
KEGG pathway pcla00514
Organism: Procambarus clarkii (red swamp crayfish) (Eukaryotes > Animals > other Arthropods > Crustaceans)
Derived from the reference map by orthology, which does not show that the pathway is active here.
Class: Metabolism > Glycan biosynthesis and metabolism

O-linked glycosylation is the attachment of monosaccharides to the hydroxyl groups of amino acids, mostly serine and threonine, and is found in eukaryotes, archaea and bacteria. O-glycans exhibit diverse types of modifications where the innermost monosaccharide is N-acetylgalactosamine (map00512), mannose in mammals (map00515), and others (this map) including N-acetylglucosamine, fucose, glucose, galactose, mannose in yeast and arabinose in plants.

## Reactions
* UDP-alpha-D-galactose + Procollagen 5-hydroxy-L-lysine <=> UDP + 5-(D-Galactosyloxy)-L-lysine-procollagen (R03380, EC 2.4.1.50). Catalysed by collagen beta-1,O-galactosyltransferase: 123757828; lysyl hydroxylase/galactosyltransferase/glucosyltransferase: Plod (123760181).
* UDP-glucose + 5-(D-Galactosyloxy)-L-lysine-procollagen <=> UDP + 1,2-D-Glucosyl-5-D-(galactosyloxy)-L-lysine-procollagen (R04491, EC 2.4.1.66). Catalysed by lysyl hydroxylase/galactosyltransferase/glucosyltransferase: Plod.
* UDP-D-galactose + Tn antigen <=> UDP + Thomsen-Friedenreich antigen (R05908, EC 2.4.1.122). Catalysed by glycoprotein-N-acetylgalactosamine 3-beta-galactosyltransferase: 123760829, 123766844, 138366941.
* Dolichyl phosphate D-mannose + [Protein]-L-serine <=> Dolichyl phosphate + G13027 (R07620, EC 2.4.1.109). Catalysed by dolichyl-phosphate-mannose-protein mannosyltransferase: tw (123757185).
* GDP-L-fucose + [Protein]-L-serine <=> GDP + G13052 (R09295, EC 2.4.1.221). Catalysed by peptide-O-fucosyltransferase: O-fut1 (123769489), O-fut2 (123773360).
* UDP-N-acetyl-D-glucosamine + G13052 <=> UDP + G13053 (R09296, EC 2.4.1.222). Catalysed by fringe: fng (123745420).
* UDP-N-acetyl-D-glucosamine + [Protein]-L-serine <=> UDP + G12573 (R09304, EC 2.4.1.255). Catalysed by EGF domain-specific O-GlcNAc transferase: 123770501.
* UDP-D-glucose + [Protein]-L-serine <=> UDP + G13051 (R09315, EC 2.4.1.376). Catalysed by EGF-domain serine glucosyl/xylosyltransferase: 123768255, 138358843.
* UDP-D-glucose + G13052 <=> UDP + G10981 (R09316, EC 2.4.1.-). Catalysed by UDP-glucose:O-linked fucose beta-1,3-glucosyltransferase: 123755967.
* UDP-D-xylose + G03532 <=> UDP + G10913 (R12637, EC 2.4.2.62). Catalysed by xylosyl alpha-1,3-xylosyltransferase: Xxylt (123758731).

## Other genes on the map
* FucTB (123764780): peptide-O-fucosyltransferase [K09669; EC 2.4.1.221]
